Organism: Malus domestica
Source: MapMan bin assignment (PLAZA 5.0)

Genes assigned to this bin (5):
MD00G1071000, MD00G1071100, MD02G1007600, MD13G1251700, MD15G1066200

MapMan bin: Protein homeostasis > proteolysis > metallopeptidase activities > aminopeptidase activities > M17-class leucyl aminopeptidase (LAP)
Identifier: 19.4.5.6.3
Parent bin: Protein homeostasis > proteolysis > metallopeptidase activities > aminopeptidase activities
